# Cellular respiration > oxidative phosphorylation > NADH dehydrogenase complex > non-core modules > beta subcomplex > component NDUFB8

Organism: Beta vulgaris
Source: MapMan bin assignment (PLAZA 5.0)

Genes assigned to this bin (1):
- EL10Ac5g13047

Identifier: 2.4.1.4.2.6
Parent bin: Cellular respiration > oxidative phosphorylation > NADH dehydrogenase complex > non-core modules > beta subcomplex
